A KEGG organism pathway
Organism: Salinicoccus bachuensis (Prokaryotes > Bacteria > Bacilli > Salinicoccus)
Projected from a reference pathway through KEGG orthologs, so not all of it need apply to this organism.
Only part of this genome's gene assignments is listed here.

Reactions:
L-Glutamate => L-Glutamyl 5-phosphate. ATP + L-Glutamate <=> ADP + L-Glutamyl 5-phosphate (R00239, EC 2.7.2.11). Catalysed by glutamate 5-kinase: proB (RQP18_10415).

The pathway described above: Carbapenem biosynthesis - Salinicoccus bachuensis
KEGG pathway sbah00332
Class: Metabolism > Biosynthesis of other secondary metabolites
